Organism: Streptomyces calvus. Proteins placed by automatic annotation (unreviewed entries).

Sub-pathway: cob(II)yrinate a,c-diamide from precorrin-2 (aerobic route)
Step 9 of 10: hydrogenobyrinic acid a,c-diamide synthase (glutamine-hydrolyzing) (EC 6.3.5.9). Genes: cobB (CD934_26405, A0A514JWP0)
  hydrogenobyrinate + 2 L-glutamine + 2 ATP + 2 H2O = hydrogenobyrinate a,c-diamide + 2 L-glutamate + 2 ADP + 2 phosphate + 2 H(+) [RHEA:12544]

Sub-pathway: adenosylcobalamin from cob(II)yrinate a,c-diamide
Step 2 of 7: corrinoid adenosyltransferase (EC 2.5.1.17). Genes: CD934_10195 (A0A514JQI8)
  2 cob(II)alamin + reduced [electron-transfer flavoprotein] + 2 ATP = 2 adenosylcob(III)alamin + 2 triphosphate + oxidized [electron-transfer flavoprotein] + 3 H(+) [RHEA:28671]
  2 cob(II)yrinate a,c diamide + reduced [electron-transfer flavoprotein] + 2 ATP = 2 adenosylcob(III)yrinate a,c-diamide + 2 triphosphate + oxidized [electron-transfer flavoprotein] + 3 H(+) [RHEA:11528]
Step 5 of 7: adenosylcobinamide-phosphate guanylyltransferase (EC 2.7.7.62); adenosylcobinamide kinase (EC 2.7.1.156). Genes: CD934_24635 (A0A514JY70)
  adenosylcob(III)inamide phosphate + GTP + H(+) = adenosylcob(III)inamide-GDP + diphosphate [RHEA:22712]
  adenosylcob(III)inamide + ATP = adenosylcob(III)inamide phosphate + ADP + H(+) [RHEA:15769]
  adenosylcob(III)inamide + GTP = adenosylcob(III)inamide phosphate + GDP + H(+) [RHEA:15765]
Step 7 of 7: adenosylcobinamide-GDP ribazoletransferase (EC 2.7.8.26). Genes: cobS (CD934_24615, A0A514JVT3)
  alpha-ribazole 5'-phosphate + adenosylcob(III)inamide-GDP = adenosylcob(III)alamin 5'-phosphate + GMP + H(+) [RHEA:23560]
  alpha-ribazole + adenosylcob(III)inamide-GDP = adenosylcob(III)alamin + GMP + H(+) [RHEA:16049]

Not placed at a step:
Other members. Genes: CD934_03015 (A0A514JLL2), cbiM (CD934_06805, A0A514JNK8), CD934_26390 (A0A514JWN6), cobQ (CD934_26425, A0A514JWP7), cobD (CD934_26430, A0A514JWR0), cobJ (CD934_26385, A0A514JWX2), cbiE (CD934_27950, A0A514JXG8), CD934_26380 (A0A514JYA2), cobI (CD934_26400, A0A514K1G1)

Pathway: adenosylcobalamin biosynthesis (cofactor biosynthesis) in Streptomyces calvus.
